One subsystem of EMBL GEMs Pseudoalteromonas ruthenica CP76, a genome-scale metabolic model of Pseudoalteromonas ruthenica CP76: 130 reactions and 122 genes.
The model file names no subsystems; reactions are grouped by the subsystem or pathway that their identifiers have in BiGG, VMH, KEGG or MetaCyc, so a group may be only a fragment of its pathway.

1. 4-amino-4-deoxychorismate synthase, EC 2.6.1.85
   Chorismate + L-Glutamine → 4-amino-4-deoxychorismate + L-Glutamate  (cytosol)
   Genes: WP_022945586.1 and WP_026111248.1

2. 4-aminobenzoate synthase, EC 4.1.3.38
   4-amino-4-deoxychorismate → 4-Aminobenzoate + H+ + Pyruvate  (cytosol)
   Genes: WP_022945953.1 or WP_022945954.1

3. Dihydropteroate synthase, EC 2.5.1.15
   4-Aminobenzoate + 6-hydroxymethyl-dihydropterin pyrophosphate → Dihydropteroate + Diphosphate  (cytosol)
   Genes: WP_022945704.1

4. Dihydrofolate synthase, EC 6.3.2.17
   ATP + Dihydropteroate + L-Glutamate → ADP + 7,8-Dihydrofolate + H+ + Phosphate  (cytosol)
   Genes: WP_022945651.1

5. Dihydrofolate reductase, EC 1.5.1.3
   7,8-Dihydrofolate + H+ + NADPH ⇌ NADP+ + 5,6,7,8-Tetrahydrofolate  (cytosol)
   Genes: WP_022944984.1 or folA [WP_022946361_1]

6. 1-deoxy-D-xylulose 5-phosphate synthase, EC 2.2.1.7
   Glyceraldehyde 3-phosphate + H+ + Pyruvate → CO2 + 1-deoxy-D-xylulose 5-phosphate  (cytosol)
   Genes: WP_022943548.1

7. 1-deoxy-D-xylulose reductoisomerase, EC 1.1.1.267
   1-deoxy-D-xylulose 5-phosphate + H+ + NADPH → 2-C-methyl-D-erythritol 4-phosphate + NADP+  (cytosol)
   Genes: WP_026111379.1

8. 2-C-methyl-D-erythritol 4-phosphate cytidylyltransferase, EC 2.7.7.60
   2-C-methyl-D-erythritol 4-phosphate + CTP + H+ → 4-(cytidine 5'-diphospho)-2-C-methyl-D-erythritol + Diphosphate  (cytosol)
   Genes: WP_022946461.1

9. 4-(cytidine 5'-diphospho)-2-C-methyl-D-erythritol kinase, EC 2.7.1.148
   4-(cytidine 5'-diphospho)-2-C-methyl-D-erythritol + ATP → 2-phospho-4-(cytidine 5'-diphospho)-2-C-methyl-D-erythritol + ADP + H+  (cytosol)
   Genes: WP_022944686.1

10. 2-C-methyl-D-erythritol 2,4-cyclodiphosphate synthase, EC 4.6.1.12
   2-phospho-4-(cytidine 5'-diphospho)-2-C-methyl-D-erythritol → 2-C-methyl-D-erythritol 2,4-cyclodiphosphate + CMP  (cytosol)
   Genes: WP_022946462.1

11. 2C-methyl-D-erythritol 2,4 cyclodiphosphate dehydratase
   2-C-methyl-D-erythritol 2,4-cyclodiphosphate + NADH → 1-hydroxy-2-methyl-2-(E)-butenyl 4-diphosphate + H2O + NAD+  (cytosol)
   Genes: ispG [WP_022944280_1]

12. 1-hydroxy-2-methyl-2-(E)-butenyl 4-diphosphate reductase (dmpp), EC 1.17.1.2
   H+ + 1-hydroxy-2-methyl-2-(E)-butenyl 4-diphosphate + NADH → Dimethylallyl diphosphate + H2O + NAD+  (cytosol)
   Genes: rpsA [WP_022943836_1] or WP_022945267.1

13. Dimethylallyltranstransferase, EC 2.5.1.1
   Dimethylallyl diphosphate + Isopentenyl diphosphate → Geranyl diphosphate + Diphosphate  (cytosol)
   Genes: WP_022943547.1

14. Geranyltranstransferase, EC 2.5.1.10
   Geranyl diphosphate + Isopentenyl diphosphate → Farnesyl diphosphate + Diphosphate  (cytosol)
   Genes: WP_022943547.1

15. Heme O synthase, EC 2.5.1.-
   Farnesyl diphosphate + H2O + Protoheme → Heme O + Diphosphate  (cytosol)
   Genes: WP_022943706.1 or WP_022945443.1

16. Octaprenyl pyrophosphate synthase, EC 2.5.1.90
   Farnesyl diphosphate + 5 Isopentenyl diphosphate → All-trans-Octaprenyl diphosphate + 5 Diphosphate  (cytosol)
   Genes: WP_022946366.1

17. 1,4-dihydroxy-2-naphthoate octaprenyltransferase
   1,4-Dihydroxy-2-naphthoate + All-trans-Octaprenyl diphosphate → 2-Demethylmenaquinone 8 + CO2 + H+ + Diphosphate  (cytosol)

18. S-adenosylmethione:2-demethylmenaquinone methyltransferase
   2-Demethylmenaquinone 8 + S-Adenosyl-L-methionine → S-Adenosyl-L-homocysteine + H+ + Menaquinone 8  (cytosol)
   Genes: ubiE [WP_022943908_1] or WP_022946645.1

19. L-aspartate oxidase
   L-Aspartate + Menaquinone 8 → H+ + Iminoaspartate + Menaquinol 8  (cytosol)
   Genes: nadB [WP_022944106_1]

20. Quinolinate synthase, EC 2.5.1.72
   Dihydroxyacetone phosphate + Iminoaspartate → 2 H2O + Phosphate + Quinolinate  (cytosol)
   Genes: WP_022946247.1

21. Nicotinate-nucleotide diphosphorylase (carboxylating), EC 2.4.2.19
   2 H+ + 5-Phospho-alpha-D-ribose 1-diphosphate + Quinolinate → CO2 + Nicotinate D-ribonucleotide + Diphosphate  (cytosol)
   Genes: WP_022945432.1

22. Hydroxybenzoate octaprenyltransferase, EC 2.5.1.39
   4-Hydroxybenzoate + All-trans-Octaprenyl diphosphate → 3-Octaprenyl-4-hydroxybenzoate + Diphosphate  (cytosol)
   Genes: WP_022946481.1

23. Octaprenyl-hydroxybenzoate decarboxylase, EC 4.1.1.98
   3-Octaprenyl-4-hydroxybenzoate + H+ → 2-Octaprenylphenol + CO2  (cytosol)
   Genes: WP_022943578.1

24. 2-Octaprenylphenol hydroxylase
   2-Octaprenylphenol + 0.5 O2 → 2-Octaprenyl-6-hydroxyphenol  (cytosol)
   Genes: WP_022943906.1

25. Undecaprenyl diphosphate synthase, EC 2.5.1, 2.5.1.31, 2.5.1.
   Farnesyl diphosphate + 8 Isopentenyl diphosphate → 8 Diphosphate + Undecaprenyl diphosphate  (cytosol)
   Genes: WP_022946757.1

26. 1-hydroxy-2-methyl-2-(E)-butenyl 4-diphosphate reductase (ipdp), EC 1.17.1.2
   H+ + 1-hydroxy-2-methyl-2-(E)-butenyl 4-diphosphate + NADH → H2O + Isopentenyl diphosphate + NAD+  (cytosol)
   Genes: rpsA [WP_022943836_1] or WP_022945267.1

27. 2C-methyl-D-erythritol 2,4 cyclodiphosphate dehydratase
   2-C-methyl-D-erythritol 2,4-cyclodiphosphate + 2 Flavodoxin reduced + H+ → 2 Flavodoxin semi oxidized + 1-hydroxy-2-methyl-2-(E)-butenyl 4-diphosphate + H2O  (cytosol)
   Genes: (WP_022943333.1 and ispG [WP_022944280_1]) or (ispG [WP_022944280_1] and fldA [WP_022946543_1])

28. Pyridoxine 5'-phosphate synthase
   1-deoxy-D-xylulose 5-phosphate + NAD+ + O-Phospho-4-hydroxy-L-threonine → CO2 + H+ + 2 H2O + NADH + Pyridoxine 5'-phosphate + Phosphate  (cytosol)
   Genes: WP_022944096.1 and WP_026111310.1

29. Pyridoxine 5'-phosphate oxidase, EC 1.4.3.5
   O2 + Pyridoxine 5'-phosphate → Hydrogen peroxide + Pyridoxal 5'-phosphate  (cytosol)
   Genes: pdxH [WP_022944344_1] or WP_022945609.1

30. D-alanine transaminase
   D-Alanine + Pyridoxal 5'-phosphate → Pyridoxamine 5'-phosphate + Pyruvate  (cytosol)
   Genes: WP_022945772.1

31. Pyridoxamine 5'-phosphate oxidase, EC 1.4.3.5
   H2O + O2 + Pyridoxamine 5'-phosphate → Hydrogen peroxide + Ammonium + Pyridoxal 5'-phosphate  (cytosol)
   Genes: pdxH [WP_022944344_1] or WP_022945609.1

32. Alanine transaminase
   L-Alanine + Pyridoxal 5'-phosphate → Pyridoxamine 5'-phosphate + Pyruvate  (cytosol)
   Genes: WP_022945772.1

33. Thiazole phosphate synthesis
   ATP + L-Cysteine + 1-deoxy-D-xylulose 5-phosphate + L-Tyrosine → 4-Methyl-5-(2-phosphoethyl)-thiazole + L-Alanine + AMP + CO2 + H+ + H2O + Diphosphate + 4-Hydroxy-benzyl alcohol  (cytosol)
   Genes: WP_022943338.1 or thiL [WP_022943551_1]

34. Thiamine-phosphate diphosphorylase, EC 2.5.1.3
   2-Methyl-4-amino-5-hydroxymethylpyrimidine diphosphate + 4-Methyl-5-(2-phosphoethyl)-thiazole + H+ → Diphosphate + Thiamin monophosphate  (cytosol)
   Genes: WP_022943339.1

35. Thiamine-phosphate kinase, EC 2.7.4.16
   ATP + Thiamin monophosphate → ADP + Thiamine diphosphate  (cytosol)
   Genes: WP_022943405.1 or thiL [WP_022943551_1]

36. Thiamin pyrophosphatase, EC 3.6.1.15
   H2O + Thiamine diphosphate → H+ + Phosphate + Thiamin monophosphate  (cytosol)
   Genes: WP_022944165.1

37. Gamma-glutamylcysteine synthetase, EC 6.3.2.2
   ATP + L-Cysteine + L-Glutamate → ADP + Gamma-L-Glutamyl-L-cysteine + H+ + Phosphate  (cytosol)
   Genes: WP_022945766.1

38. Glutathione synthetase, EC 6.3.2.3
   ATP + Gamma-L-Glutamyl-L-cysteine + Glycine → ADP + Reduced glutathione + H+ + Phosphate  (cytosol)
   Genes: WP_022946312.1

39. Formaldehyde glutathione ligase (spontaneous), EC 4.4.1.22
   Formaldehyde + Reduced glutathione ⇌ Hydroxymethylglutathione  (cytosol)
   Genes: none (spontaneous)

40. Formaldehyde dehydrogenase, EC 1.1.1, 1.1.1.284
   Hydroxymethylglutathione + NAD+ ⇌ S-Formylglutathione + H+ + NADH  (cytosol)
   Genes: WP_022944154.1

41. S-Formylglutathione hydralase, EC 3.1.2.12
   S-Formylglutathione + H2O → Formate + Reduced glutathione + H+  (cytosol)
   Genes: WP_022944153.1

42. Glutathione oxidoreductase, EC 1.8.1.7
   Oxidized glutathione + H+ + NADPH ⇌ 2 Reduced glutathione + NADP+  (cytosol)
   Genes: WP_022944254.1

43. Glutamyl-tRNA synthetase, EC 6.1.1.24
   ATP + L-Glutamate + TRNA (Glu) → AMP + L-Glutamyl-tRNA(Glu) + Diphosphate  (cytosol)
   Genes: WP_022944269.1 or WP_022946499.1

44. Glutamyl-tRNA reductase, EC 1.2.1.70
   L-Glutamyl-tRNA(Glu) + H+ + NADPH → L-Glutamate 1-semialdehyde + NADP+ + TRNA (Glu)  (cytosol)
   Genes: WP_022944688.1

45. Glutamate-1-semialdehyde aminotransferase, EC 5.4.3.8
   L-Glutamate 1-semialdehyde ⇌ 5-Amino-4-oxopentanoate  (cytosol)
   Genes: WP_022944586.1

46. Porphobilinogen synthase, EC 4.2.1.24
   2 5-Amino-4-oxopentanoate → H+ + 2 H2O + Porphobilinogen  (cytosol)
   Genes: WP_022943899.1

47. Hydroxymethylbilane synthase, EC 4.3.1.8
   H2O + 4 Porphobilinogen → Hydroxymethylbilane + 4 Ammonium  (cytosol)
   Genes: WP_022943585.1

48. Uroporphyrinogen-III synthase, EC 4.2.1.75
   Hydroxymethylbilane → H2O + Uroporphyrinogen III  (cytosol)
   Genes: WP_022943584.1

49. Uroporphyrinogen methyltransferase, EC 2.1.1.107
   2 S-Adenosyl-L-methionine + Uroporphyrinogen III → 2 S-Adenosyl-L-homocysteine + Dihydrosirohydrochlorin + H+  (cytosol)
   Genes: WP_022943584.1 or WP_022944296.1

50. Sirohydrochlorin dehydrogenase (NAD), EC 1.3.1.76
   Dihydrosirohydrochlorin + NAD+ → H+ + NADH + Sirohydrochlorin  (cytosol)
   Genes: WP_022944296.1

51. Sirohydrochlorin ferrochelatase, EC 4.99.1.4
   Fe2+ + Sirohydrochlorin → 3 H+ + Siroheme  (cytosol)
   Genes: WP_022944296.1

52. Uroporphyrinogen decarboxylase (uroporphyrinogen III), EC 4.1.1.37
   4 H+ + Uroporphyrinogen III → 4 CO2 + Coproporphyrinogen III  (cytosol)
   Genes: WP_022945935.1

53. Coproporphyrinogen oxidase (O2 required), EC 1.3.3.3
   Coproporphyrinogen III + 2 H+ + O2 → 2 CO2 + 2 H2O + Protoporphyrinogen IX  (cytosol)
   Genes: WP_022946922.1

54. Protoporphyrinogen oxidase (aerobic), EC 1.3.3.4
   1.5 O2 + Protoporphyrinogen IX → 3 H2O + Protoporphyrin  (cytosol)
   Genes: ACXAEG_RS03460 [WP_022944584_1] or WP_022944690.1

55. Ferrochelatase, EC 4.99.1.1
   Fe2+ + Protoporphyrin → 2 H+ + Protoheme  (cytosol)
   Genes: WP_022946157.1

56. Oxygen Independent coproporphyrinogen-III oxidase, EC 1.3.99.22
   2 S-Adenosyl-L-methionine + Coproporphyrinogen III → 2 CO2 + 2 5'-Deoxyadenosine + 2 L-Methionine + Protoporphyrinogen IX  (cytosol)
   Genes: WP_022946323.1 or WP_022946636.1

57. 5'-deoxyadenosine nuclosidase
   5'-Deoxyadenosine + H2O → 5'-deoxyribose + Adenine  (cytosol)
   Genes: mtnN [WP_022944142_1]

58. O-Phospho-4-hydroxy-L-threonine:2-oxoglutarate aminotransferase, EC 2.6.1.52
   L-Glutamate + 2-Oxo-3-hydroxy-4-phosphobutanoate ⇌ 2-Oxoglutarate + O-Phospho-4-hydroxy-L-threonine  (cytosol)
   Genes: WP_022943833.1

59. 4-Hydroxy-L-threonine synthase, EC 4.2.3.1
   H2O + O-Phospho-4-hydroxy-L-threonine → 4-Hydroxy-L-threonine + Phosphate  (cytosol)
   Genes: WP_022943431.1

60. 4-Hydroxy-L-threonine kinase, EC 2.7.1
   4-Hydroxy-L-threonine + ATP → ADP + H+ + O-Phospho-4-hydroxy-L-threonine  (cytosol)
   Genes: WP_022943430.1

61. S-adenosylmethione:2-demthylmenaquinole methyltransferase (menaquinone 8), EC 2.1.1.163
   2-Demethylmenaquinol 8 + S-Adenosyl-L-methionine → S-Adenosyl-L-homocysteine + H+ + Menaquinol 8  (cytosol)
   Genes: ubiE [WP_022943908_1]

62. 4-amino-2-methyl-5-phosphomethylpyrimidine synthetase
   5-amino-1-(5-phospho-D-ribosyl)imidazole + H2O → 4-Amino-2-methyl-5-phosphomethylpyrimidine + 2 Formate + 4 H+  (cytosol)
   Genes: WP_022945442.1

63. Phosphomethylpyrimidine kinase, EC 2.7.4.7
   4-Amino-2-methyl-5-phosphomethylpyrimidine + ATP → 2-Methyl-4-amino-5-hydroxymethylpyrimidine diphosphate + ADP  (cytosol)

64. 2-Methyl-4-amino-5-hydroxymethylpyrimidine diphosphatase
   2-Methyl-4-amino-5-hydroxymethylpyrimidine diphosphate + H2O → 4-Amino-2-methyl-5-phosphomethylpyrimidine + H+ + Phosphate  (cytosol)
   Genes: WP_022944165.1

65. 4-amino-2-methyl-5-phosphomethylpyrimidine synthetase
   5-amino-1-(5-phospho-D-ribosyl)imidazole + H2O + NAD+ → 4-Amino-2-methyl-5-phosphomethylpyrimidine + 2 Formate + 3 H+ + NADH  (cytosol)
   Genes: WP_022945442.1

66. Aspartate 1-decarboxylase, EC 4.1.1.15
   L-Aspartate + H+ → Beta-Alanine + CO2  (cytosol)
   Genes: panP [WP_022945348_1]

67. Pantothenate synthase, EC 6.3.2.1
   Beta-Alanine + ATP + (R)-Pantoate → AMP + H+ + (R)-Pantothenate + Diphosphate  (cytosol)
   Genes: WP_022944273.1

68. Pantothenate kinase, EC 2.7.1.33
   ATP + (R)-Pantothenate → D-4'-Phosphopantothenate + ADP + H+  (cytosol)
   Genes: WP_022946425.1

69. Phosphopantothenate-cysteine ligase, EC 6.3.2.5
   D-4'-Phosphopantothenate + CTP + L-Cysteine → N-((R)-4-Phosphopantothenoyl)-L-cysteine + CMP + H+ + Diphosphate  (cytosol)
   Genes: WP_022946033.1

70. Phosphopantothenoylcysteine decarboxylase, EC 4.1.1.36
   N-((R)-4-Phosphopantothenoyl)-L-cysteine + H+ → CO2 + Pantetheine 4'-phosphate  (cytosol)
   Genes: WP_022946033.1

71. Pantetheine-phosphate adenylyltransferase, EC 2.7.7.3
   ATP + H+ + Pantetheine 4'-phosphate → Dephospho-CoA + Diphosphate  (cytosol)
   Genes: coaD [WP_022943403_1]

72. Dephospho-CoA kinase, EC 2.7.1.24
   ATP + Dephospho-CoA → ADP + CoA + H+  (cytosol)
   Genes: WP_022945427.1

73. L-aspartate oxidase
   L-Aspartate + Ubiquinone-8 → H+ + Iminoaspartate + Ubiquinol-8  (cytosol)
   Genes: nadB [WP_022944106_1]

74. L-aspartate oxidase, EC 1.5.99
   L-Aspartate + Fumarate → H+ + Iminoaspartate + Succinate  (cytosol)
   Genes: nadB [WP_022944106_1]

75. L-aspartate oxidase, EC 1.4.3.16
   L-Aspartate + O2 → H+ + Hydrogen peroxide + Iminoaspartate  (cytosol)
   Genes: nadB [WP_022944106_1]

76. Biotin synthase (ala-L producing)
   L-Cysteine + Dethiobiotin → L-Alanine + Biotin + 2 H+  (cytosol)
   Genes: WP_022946580.1

77. Biotin synthase, EC 2.8.1.6
   Dethiobiotin + 2 Sulfur ⇌ Biotin + Hydrogen sulfide  (cytosol)

78. Biotin synthase, EC 2.8.1.6
   S-Adenosyl-L-methionine + Dethiobiotin + Sulfur → Biotin + 5'-Deoxyadenosine + H+ + L-Methionine  (cytosol)
   Genes: WP_022946580.1

79. Cobinamide adenyltransferase, EC 2.5.1.17
   ATP + Cobinamide + H+ ⇌ Adenosyl cobinamide + Inorganic triphosphate  (cytosol)
   Genes: WP_022945778.1

80. Cob(I)alamin adenosyltransferase, EC 2.5.1.17
   ATP + Cob(I)alamin + H+ ⇌ Adenosylcobalamin + Inorganic triphosphate  (cytosol)
   Genes: WP_022945778.1

81. Cobinamide adenyltransferase
   ATP + Cobinamide + H2O → Adenosyl cobinamide + Phosphate + Diphosphate  (cytosol)
   Genes: WP_022945778.1

82. Cob(I)alamin adenosyltransferase, EC 2.5.1.17
   ATP + Cob(I)alamin + H2O → Adenosylcobalamin + Phosphate + Diphosphate  (cytosol)
   Genes: WP_022945778.1

83. Chorismate pyruvate lyase, EC 4.1.3.40
   Chorismate → 4-Hydroxybenzoate + Pyruvate  (cytosol)
   Genes: WP_022946482.1

84. 3,4-Dihydroxy-2-butanone-4-phosphate synthase, EC 4.1.99.12
   D-Ribulose 5-phosphate → 3,4-dihydroxy-2-butanone 4-phosphate + Formate + H+  (cytosol)
   Genes: WP_022943554.1 or ACXAEG_RS11235 [WP_022946939_1]

85. Riboflavin synthase, EC 2.5.1.78
   4-(1-D-Ribitylamino)-5-aminouracil + 3,4-dihydroxy-2-butanone 4-phosphate → 6,7-Dimethyl-8-(1-D-ribityl)lumazine + 2 H2O + Phosphate  (cytosol)
   Genes: ribH [WP_022943553_1] or ACXAEG_RS06300 [WP_022943992_1]

86. Riboflavin synthase, EC 2.5.1.9
   2 6,7-Dimethyl-8-(1-D-ribityl)lumazine → 4-(1-D-Ribitylamino)-5-aminouracil + Riboflavin  (cytosol)
   Genes: ribH [WP_022943553_1] or ACXAEG_RS03750 [WP_022943555_1]

87. Flavin reductase, EC 1.5.1.41
   H+ + NADPH + Riboflavin → NADP+ + Reduced riboflavin  (cytosol)
   Genes: WP_022943579.1 or (WP_022946131.1 and WP_022946132.1)

88. Flavin reductase (NAD), EC 1.5.1.41
   H+ + NADH + Riboflavin → NAD+ + Reduced riboflavin  (cytosol)
   Genes: WP_022943579.1

89. Riboflavin kinase, EC 2.7.1.26
   ATP + Riboflavin → ADP + FMN + H+  (cytosol)
   Genes: ribF [WP_022945271_1]

90. FMN adenylyltransferase, EC 2.7.7.2
   ATP + FMN + H+ → FAD + Diphosphate  (cytosol)
   Genes: ribF [WP_022945271_1]

91. FMN reductase, EC 1.5.1.42
   FMN + H+ + NADH → Reduced FMN + NAD+  (cytosol)
   Genes: WP_022943579.1 or WP_022943768.1

92. FMN reductase, EC 1.5.1.39
   FMN + H+ + NADPH → Reduced FMN + NADP+  (cytosol)
   Genes: WP_022943579.1 or (WP_022946131.1 and WP_022946132.1)

93. Erythrose 4-phosphate dehydrogenase, EC 1.2.1.72
   D-Erythrose 4-phosphate + H2O + NAD+ ⇌ 4-Phospho-D-erythronate + 2 H+ + NADH  (cytosol)
   Genes: epd [WP_022943388_1] or WP_022945112.1

94. Erythronate 4-phosphate (4per) dehydrogenase, EC 1.1.1.290
   4-Phospho-D-erythronate + NAD+ ⇌ H+ + NADH + 2-Oxo-3-hydroxy-4-phosphobutanoate  (cytosol)
   Genes: WP_022945656.1

95. FAD reductase, EC 1.5.1.45
   FAD + H+ + NADH → FADH2 + NAD+  (cytosol)
   Genes: WP_022943579.1

96. FAD reductase, EC 1.5.1.45
   FAD + H+ + NADPH → FADH2 + NADP+  (cytosol)
   Genes: WP_022946131.1 and WP_022946132.1

97. Fe(III) reduction
   FADH2 + 2 Fe3+ → FAD + 2 Fe2+ + 2 H+  (cytosol)
   Genes: WP_022943579.1

98. ISC [2Fe-2S] Synthesis II
   FADH2 + 2 Fe2+ + 2 IscS with bound sulfur + IscU with bound [2Fe-2S] cluster → FAD + 6 H+ + 2 IscS sulfur acceptor protein + IscU with two bound [2Fe-2S] clusters  (cytosol)
   Genes: iscU [WP_022943774_1] and WP_022944478.1 and cyaY [WP_026110922_1]

99. ISC Cysteine desulfuration
   L-Cysteine + IscS sulfur acceptor protein → L-Alanine + IscS with bound sulfur  (cytosol)
   Genes: WP_022944478.1

100. ISC [2Fe-2S] regeneration
   [2Fe-1S] desulfurated iron-sulfur cluster + IscS with bound sulfur + IscU scaffold protein → 4 H+ + IscS sulfur acceptor protein + IscU with bound [2Fe-2S] cluster  (cytosol)
   Genes: iscU [WP_022943774_1] and WP_022944478.1

101. ISC [2Fe-2S] Transfer
   4 H+ + IscU with bound [2Fe-2S] cluster → [2Fe-2S] iron-sulfur cluster + IscU scaffold protein  (cytosol)
   Genes: iscU [WP_022943774_1] and WP_022943775.1

102. Biotin synthase
   [2Fe-2S] iron-sulfur cluster + S-Adenosyl-L-methionine + Dethiobiotin → [2Fe-1S] desulfurated iron-sulfur cluster + Biotin + 5'-Deoxyadenosine + H+ + L-Methionine  (cytosol)
   Genes: WP_022946580.1

103. ISC [4Fe-4S] Reduction
   FADH2 + 2 H+ + IscU with two bound [2Fe-2S] clusters → FAD + IscU with bound [4Fe-4S] cluster  (cytosol)
   Genes: iscU [WP_022943774_1]

104. ISC [4Fe-4S] Transfer
   4 H+ + IscU with bound [4Fe-4S] cluster → [4Fe-4S] iron-sulfur cluster + IscU scaffold protein  (cytosol)
   Genes: iscU [WP_022943774_1] and WP_022943775.1

105. Lipoate synthase
   [4Fe-4S] iron-sulfur cluster + 2 S-Adenosyl-L-methionine + H+ + NAD+ + Octanoate (protein bound) → [2Fe-2S] iron-sulfur cluster + 2 5'-Deoxyadenosine + 2 Fe2+ + Lipoate (protein bound) + 2 L-Methionine + NADH  (cytosol)
   Genes: lipA [WP_022946387_1]

106. GDP diphosphokinase, EC 2.7.6.5
   ATP + GDP → AMP + H+ + Guanosine 3',5'-bis(diphosphate)  (cytosol)
   Genes: spoT [WP_022943475_1] or WP_022944092.1

107. Guanosine-3',5'-bis(diphosphate) 3'-diphosphatase, EC 3.1.7.2
   H2O + Guanosine 3',5'-bis(diphosphate) → GDP + Diphosphate  (cytosol)
   Genes: spoT [WP_022943475_1]

108. GTP cyclohydrolase I, EC 3.5.4.16
   GTP + H2O → 2-Amino-4-hydroxy-6-(erythro-1,2,3-trihydroxypropyl)dihydropteridine triphosphate + Formate + H+  (cytosol)
   Genes: WP_022944140.1 or folE [WP_022944983_1] or WP_022946192.1

109. Dihydroneopterin triphosphate pyrophosphatase, EC 3.6.1.67
   2-Amino-4-hydroxy-6-(erythro-1,2,3-trihydroxypropyl)dihydropteridine triphosphate + H2O → Dihydroneopterin monophosphate + H+ + Diphosphate  (cytosol)
   Genes: recQ [WP_022943463_1] or WP_022943661.1 or rppH [WP_022944084_1] or mutT [WP_022946062_1] or WP_022946432.1

110. Dihydroneopterin monophosphate dephosphorylase, EC 3.6.1.-
   Dihydroneopterin monophosphate + H2O → Dihydroneopterin + Phosphate  (cytosol)
   Genes: recQ [WP_022943463_1] or WP_022943661.1 or rppH [WP_022944084_1]

111. Dihydroneopterin aldolase reversible, EC 4.1.2.25
   Dihydroneopterin ⇌ 6-hydroxymethyl dihydropterin + Glycolaldehyde  (cytosol)
   Genes: folB [WP_022943360_1]

112. 6-hydroxymethyl-dihydropterin pyrophosphokinase, EC 2.7.6.3
   6-hydroxymethyl dihydropterin + ATP → 6-hydroxymethyl-dihydropterin pyrophosphate + AMP + H+  (cytosol)
   Genes: WP_022943361.1 or WP_022944271.1

113. GTP cyclohydrolase II (25drapp), EC 3.5.4.25
   GTP + 3 H2O → 2,5-Diamino-6-(ribosylamino)-4-(3H)-pyrimidinone 5'-phosphate + Formate + 2 H+ + Diphosphate  (cytosol)
   Genes: ACXAEG_RS11235 [WP_022946939_1]

114. Diaminohydroxyphosphoribosylaminopryrimidine deaminase (25drapp), EC 3.5.4.26
   2,5-Diamino-6-(ribosylamino)-4-(3H)-pyrimidinone 5'-phosphate + H+ + H2O → 5-Amino-6-(5'-phosphoribosylamino)uracil + Ammonium  (cytosol)
   Genes: WP_051034429.1

115. 5-amino-6-(5-phosphoribosylamino)uracil reductase, EC 1.1.1.193
   5-Amino-6-(5'-phosphoribosylamino)uracil + H+ + NADPH → 5-Amino-6-(5'-phosphoribitylamino)uracil + NADP+  (cytosol)
   Genes: WP_051034429.1

116. Pyrimidine phosphatase, EC 3.1.3.-
   5-Amino-6-(5'-phosphoribitylamino)uracil + H2O → 4-(1-D-Ribitylamino)-5-aminouracil + Phosphate  (cytosol)
   Genes: WP_022945971.1

117. GTP diphosphokinase, EC 2.7.6.5
   ATP + GTP → AMP + Guanosine 3'-diphosphate 5'-triphosphate + H+  (cytosol)
   Genes: WP_022944092.1

118. Guanosine 3'-diphosphate 5'-triphosphate 3'-diphosphatase, EC 3.1.7.2
   Guanosine 3'-diphosphate 5'-triphosphate + H2O → GTP + Diphosphate  (cytosol)
   Genes: spoT [WP_022943475_1]

119. Guanosine-5'-triphosphate,3'-diphosphate diphosphatase, EC 3.6.1.40
   Guanosine 3'-diphosphate 5'-triphosphate + H2O → H+ + Phosphate + Guanosine 3',5'-bis(diphosphate)  (cytosol)
   Genes: WP_081604358.1 or WP_081604428.1

120. Hydroxymethylpyrimidine kinase (ATP), EC 2.7.1.49
   4-Amino-5-hydroxymethyl-2-methylpyrimidine + ATP → 4-Amino-2-methyl-5-phosphomethylpyrimidine + ADP + H+  (cytosol)
   Genes: cysZ [WP_022944702_1]

121. Lipoyl(octanoyl) transferase
   H+ + Octanoyl-ACP (n-C8:0ACP) → Acyl carrier protein + Octanoate (protein bound)  (cytosol)
   Genes: WP_026111315.1

122. 3-methyl-2-oxobutanoate hydroxymethyltransferase, EC 2.1.2.11
   3-Methyl-2-oxobutanoate + H2O + 5,10-Methylenetetrahydrofolate → 2-Dehydropantoate + 5,6,7,8-Tetrahydrofolate  (cytosol)
   Genes: WP_022944272.1

123. 2-dehydropantoate 2-reductase, EC 1.1.1.169
   2-Dehydropantoate + H+ + NADPH → NADP+ + (R)-Pantoate  (cytosol)
   Genes: WP_022943406.1 or WP_022945732.1

124. NAD diphosphatase, EC 3.6.1.9
   H2O + NAD+ → AMP + 2 H+ + NMN  (cytosol)
   Genes: WP_022945085.1 or WP_040643109.1

125. Nicotinamide-nucleotide adenylyltransferase, EC 2.7.7.18
   ATP + H+ + NMN → NAD+ + Diphosphate  (cytosol)
   Genes: WP_022946378.1

126. NAD kinase, EC 2.7.1.23
   ATP + NAD+ → ADP + H+ + NADP+  (cytosol)
   Genes: nadK [WP_022946172_1]

127. NAD synthase (nh3), EC 6.3.1.5
   ATP + Deamino-NAD+ + Ammonium → AMP + H+ + NAD+ + Diphosphate  (cytosol)
   Genes: WP_022944985.1

128. Nmn hydrolysis, EC 3.1.3.5
   H2O + NMN → Phosphate + N Ribosylnicotinamide C11H15N2O5  (extracellular space)
   Genes: WP_022946132.1

129. Nicotinamidase, EC 3.5.1.19
   H2O + Nicotinamide → Nicotinate + Ammonium  (cytosol)
   Genes: WP_022944615.1

130. Naphthoate synthase, EC 4.1.3.36
   O-Succinylbenzoyl-CoA → CoA + 1,4-Dihydroxy-2-naphthoate  (cytosol)
   Genes: WP_022945908.1

Genes: WP_022944165.1, WP_022943430.1, WP_022943431.1, mtnN, WP_022945953.1, WP_022945954.1, WP_022945586.1, WP_026111248.1, WP_022945772.1, ubiE, WP_022946645.1, WP_022945442.1, WP_051034429.1, panP, nadB, WP_022946580.1, WP_022945778.1, WP_022944686.1, WP_022946482.1, WP_022946922.1, WP_022946323.1, WP_022946636.1, WP_022943554.1, ACXAEG_RS11235, WP_022944984.1, folA, WP_022945651.1, folB, WP_022945704.1, WP_022943547.1, rpsA, WP_022945267.1, recQ, WP_022943661.1, rppH, mutT, WP_022946432.1, WP_022945427.1, WP_022943406.1, WP_022945732.1, WP_026111379.1, WP_022943548.1, epd, WP_022945112.1, WP_022943579.1, WP_022946131.1, WP_022946132.1, WP_022944154.1, WP_022946157.1, ribF, WP_022943768.1, WP_022944586.1, spoT, WP_022944092.1, WP_022945766.1, WP_022944688.1, WP_022944269.1, WP_022946499.1, WP_022944254.1, WP_022946312.1, WP_022944140.1, folE, WP_022946192.1, WP_081604358.1, WP_081604428.1, WP_022946481.1, WP_022943706.1, WP_022945443.1, WP_022943585.1, cysZ, WP_022943361.1, WP_022944271.1, iscU, WP_022944478.1, cyaY, WP_022943775.1, WP_026111315.1, lipA, ispG, WP_022943333.1, fldA, WP_022946462.1, WP_022946461.1, WP_022944272.1, WP_022945085.1, WP_040643109.1, nadK, WP_022944985.1, WP_022946378.1, WP_022944615.1, WP_022945432.1, WP_022945908.1, WP_022946366.1, WP_022943833.1, WP_022943578.1, WP_022943906.1, WP_022944273.1, pdxH, WP_022945609.1, WP_022944096.1, WP_026111310.1, WP_022945656.1, WP_022945971.1, WP_022946425.1, WP_022943899.1, WP_022946033.1, ACXAEG_RS03460, WP_022944690.1, coaD, WP_022946247.1, ribH, ACXAEG_RS06300, ACXAEG_RS03750, WP_022944153.1, WP_022944296.1, WP_022943338.1, thiL, WP_022943405.1, WP_022943339.1, WP_022946757.1, WP_022943584.1, WP_022945935.1

Subsystem: Cofactor and Prosthetic Group Biosynthesis